Oxidative phosphorylation in Rhizobium altiplani

Class: Energy metabolism. Proteins placed by automatic annotation (unreviewed entries).

Member: cytochrome-c oxidase (EC 7.1.1.9). Genes: AS026_10650 (A0A109JIE4), AS026_05045 (A0A109JNT1), AS026_20320 (A0A120FFI8), AS026_04395 (A0A120FLS6)
  4 Fe(II)-[cytochrome c] + O2 + 8 H(+)(in) = 4 Fe(III)-[cytochrome c] + 2 H2O + 4 H(+)(out) [RHEA:11436]
Other members. Genes: AS026_20305 (A0A109J5X7), AS026_05060 (A0A120FLJ9)
